IMP biosynthesis via salvage pathway in [Clostridium] asparagiforme DSM 15981

Class: Purine metabolism. Proteins placed by automatic annotation (unreviewed entries).

Sub-pathway: IMP from hypoxanthine
Step 1 of 1: hypoxanthine phosphoribosyltransferase (EC 2.4.2.8). Genes: hpt (CLOSTASPAR_06641, C0DBI6)
  GMP + diphosphate = guanine + 5-phospho-alpha-D-ribose 1-diphosphate [RHEA:25424]
  IMP + diphosphate = hypoxanthine + 5-phospho-alpha-D-ribose 1-diphosphate [RHEA:17973]
